A KEGG organism pathway
Organism: Rhizobium lusitanum (Prokaryotes > Bacteria > Alphaproteobacteria > Rhizobium)
Genes are placed on KEGG's reference pathway by orthology. The organism may not use every step.

Genes
- rpoB (HB780_14120): DNA-directed RNA polymerase subunit beta [K03043; EC 2.7.7.6]
- rpoC (HB780_14125): DNA-directed RNA polymerase subunit beta' [K03046; EC 2.7.7.6]
- HB780_14280: DNA-directed RNA polymerase subunit alpha [K03040; EC 2.7.7.6]
- HB780_31585: DNA-directed RNA polymerase subunit omega [K03060; EC 2.7.7.6]

This pathway is RNA polymerase - Rhizobium lusitanum.
KEGG pathway rls03020
Class: Genetic Information Processing > Transcription
